Nitrotoluene degradation - Desulfitobacterium elongatum NIT-TF6
KEGG pathway delo00633
Organism: Desulfitobacterium elongatum NIT-TF6
Projected from a reference pathway through KEGG orthologs, so not all of it need apply to this organism.
Only part of this genome's gene assignments is listed here.
Class: Metabolism > Xenobiotics biodegradation and metabolism

## Reactions
2,4-Diamino-6-hydroxylaminotoluene <=> 2,4,6-Triaminotoluene (R08035, EC 1.8.1.22). Catalysed by dissimilatory sulfite reductase alpha subunit: dsrA (DESULF6_43040).
